One subsystem of 9785 (GEMsforTrophicLevels), a genome-scale metabolic model of Loxodonta africana: 4114 reactions and 590 genes (part 16 of 19).

- D-Galactosamine [extracellular] <-> D-Galactosamine [cytosol]. Galactosamine Import, no gene assigned. PMID 25901891.
- Menaquinone-10 [cytosol] <-> Menaquinone-10 [extracellular]. Menaquinone Secretion/ Uptake (Menaquinone 10), no gene assigned. PMID 25901891.
- Menaquinone-11 [cytosol] <-> Menaquinone-11 [extracellular]. Menaquinone Secretion/ Uptake (Menaquinone 11), no gene assigned. PMID 25901891.
- Menaquinone-7 [cytosol] <-> Menaquinone-7 [extracellular]. Menaquinone Secretion/ Uptake (Menaquinone 7), no gene assigned. PMID 25901891.
- Menaquinone-9 [cytosol] <-> Menaquinone-9 [extracellular]. Menaquinone Secretion/ Uptake (Menaquinone 9), no gene assigned. PMID 25901891.
- de-Fuc form of PA6 (wo peptide linkage) [extracellular] <-> de-Fuc form of PA6 (wo peptide linkage) [cytosol]. De-Fuc Form of Pa6 (W/O Peptide Linkage) Transport, Lysosome to Extracellular, no gene assigned. PMID 25901891.
- sialyl-Tn antigen [Golgi apparatus] -> sialyl-Tn antigen [extracellular]. Stn_Antigen (Mucin O-Glycan) Export, no gene assigned. PMID 25901891.
- H+ [extracellular] + lipoamide [extracellular] <-> H+ [cytosol] + lipoamide [cytosol]. Lipoamide Transport (EC 3.1.1.23), no gene assigned. PMID 17536819.
- lipoamide [cytosol] + H+ [inner mitochondria] -> H+ [mitochondria] + lipoamide [mitochondria]. Transport of Lipoamide, Mitochondrial, no gene assigned.
- F1alpha [extracellular] <-> F1alpha [lysosome]. Transport of F1Alpha, Lysosomal (EC 6.2.1.2), no gene assigned.
- F1alpha [Golgi apparatus] <-> F1alpha [lysosome]. HMR_8259, no gene assigned.
- F1alpha [extracellular] <-> F1alpha [Golgi apparatus]. Transport of F1Alpha, Golgi Apparatus, no gene assigned.
- glcnac-alpha-1,4-core 1 [Golgi apparatus] <-> glcnac-alpha-1,4-core 1 [cytosol]. Transport of gncore  1, Golgi Apparatus, no gene assigned.
- glcnac-alpha-1,4-core 1 [cytosol] <-> glcnac-alpha-1,4-core 1 [extracellular]. Extracellular Transport of gncore  1, no gene assigned.
- 4-hydroxyphenyllactate [cytosol] + H+ [cytosol] <-> H+ [mitochondria] + 4-hydroxyphenyllactate [mitochondria]. Transport of 3-(4-Hydroxyphenyl)Lactate, Mitochondrial, no gene assigned.
- 3-hydroxyisobutyrate [mitochondria] -> 3-hydroxyisobutyrate [cytosol]. Transport of 3-Hydroxy-Isobutyrate, Mitochondrial, no gene assigned.
- 3-hydroxyisobutyrate [cytosol] <-> 3-hydroxyisobutyrate [extracellular]. Transport of 3-Hydroxy-2-Methylpropanoate, Diffusion (EC 3.1.1.4), no gene assigned.
- hydracrylate [cytosol] <-> hydracrylate [mitochondria]. Transport of 3-Hydroxypropionate, Mitochondrial, no gene assigned.
- N-acetyl-L-glutamate [cytosol] <-> N-acetyl-L-glutamate [mitochondria]. Transport of N-Acetyl-L-Glutamate, Mitochondrial (EC 6.2.1.2), no gene assigned.
- PGP-CL pool [mitochondria] <-> PGP-CL pool [cytosol]. Transport of Phosphatidyl Glycerol Phosphate, Mitochondrial (EC 6.2.1.2), no gene assigned.
- O-methylhippurate [cytosol] <-> O-methylhippurate [extracellular]. Transport of O-Methylhippurate, Extracellular, no gene assigned. PMID 4436409.
- lathosterol [cytosol] <-> lathosterol [endoplasmic reticulum]. Transport of 5Alpha-Cholest-7-En-3Beta-Ol, Endoplasmatic Reticulum, no gene assigned.
- PG-CL pool [mitochondria] <-> PG-CL pool [cytosol]. Transport of Phosphatidylglycerol, Endoplasmatic Reticulum, no gene assigned.
- PG-CL pool [extracellular] <-> PG-CL pool [cytosol]. Phosphatidylglycerol Transport (EC 3.1.3.18), no gene assigned. PMID 2164460, 6290284.
- ATP [cytosol] + H2O [cytosol] + PG-CL pool [cytosol] -> ADP [cytosol] + H+ [cytosol] + Pi [cytosol] + PG-CL pool [extracellular]. Phosphatidylglycerol Transport by ABCa3, encoded by ABCA3.
- glycogenin G4G4 [cytosol] <-> glycogenin G4G4 [extracellular]. Transport of Phosphorylase-Limit Dextrin, no gene assigned.
- 3alpha,7alpha-dihydroxy-5beta-cholestanate [cytosol] + ATP [cytosol] + H2O [cytosol] -> ADP [cytosol] + H+ [cytosol] + Pi [cytosol] + 3alpha,7alpha-dihydroxy-5beta-cholestanate [extracellular]. Transport of 3Alpha, 7Alpha-Dihydroxy-5Beta-Cholestanate, Active Transport, encoded by ABCC11 or ABCB11 or ABCC3. PMID 19498215.
- 3alpha,7alpha-dihydroxy-5beta-cholestanate [cytosol] + Na+ [cytosol] <-> Na+ [extracellular] + 3alpha,7alpha-dihydroxy-5beta-cholestanate [extracellular]. Transport of 3Alpha, 7Alpha-Dihydroxy-5Beta-Cholestanate, Sodium Symport, encoded by SLC10A1. PMID 19498215.
- 3alpha,7alpha,12alpha-trihydroxy-5beta-cholestanate [cytosol] + ATP [cytosol] + H2O [cytosol] -> ADP [cytosol] + H+ [cytosol] + Pi [cytosol] + 3alpha,7alpha,12alpha-trihydroxy-5beta-cholestanate [extracellular]. Transport of 3Alpha, 7Alpha, 12Alpha-Trihydroxy-5Beta-Cholestanoate, Active Transport, encoded by ABCC11 or ABCB11 or ABCC3. PMID 19498215.
- 3alpha,7alpha,12alpha-trihydroxy-5beta-cholestanate [cytosol] + Na+ [cytosol] <-> Na+ [extracellular] + 3alpha,7alpha,12alpha-trihydroxy-5beta-cholestanate [extracellular]. Transport of 3Alpha, 7Alpha, 12Alpha-Trihydroxy-5Beta-Cholestanoate, Sodium Symport, encoded by SLC10A1. PMID 19498215.
- 5beta-cholestane-3alpha,7alpha,26-triol [cytosol] + ATP [cytosol] + H2O [cytosol] -> ADP [cytosol] + H+ [cytosol] + Pi [cytosol] + 5beta-cholestane-3alpha,7alpha,26-triol [extracellular]. Transport of 5Beta-Cholestane-3Alpha, 7Alpha, 26-Triol, Active Transport, encoded by ABCC11 or ABCB11 or ABCC3. PMID 19498215.
- 5beta-cholestane-3alpha,7alpha,26-triol [cytosol] + Na+ [cytosol] <-> Na+ [extracellular] + 5beta-cholestane-3alpha,7alpha,26-triol [extracellular]. Transport of 5Beta-Cholestane-3Alpha, 7Alpha, 26-Triol, Sodium Symport, encoded by SLC10A1. PMID 19498215.
- ATP [cytosol] + H2O [cytosol] + 7-Ketolithocholate [cytosol] -> ADP [cytosol] + H+ [cytosol] + Pi [cytosol] + 7-Ketolithocholate [extracellular]. Transport of 7-Ketolithocholate, Active Transport, encoded by ABCC11 or ABCB11 or ABCC3. PMID 19498215.
- Na+ [cytosol] + 7-Ketolithocholate [cytosol] <-> Na+ [extracellular] + 7-Ketolithocholate [extracellular]. Transport of 7-Ketolithocholate, Sodium Symport, encoded by SLC10A1. PMID 19498215.
- H+ [extracellular] + Glycylleucine [extracellular] -> H+ [cytosol] + Glycylleucine [cytosol]. Transport of Glycylleucine by the Apical Pept1 Amino Acid Transporters, encoded by SLC15A1. PMID 7858848, 14965252, 14977407, 10330047.
- Menaquinone-8 [cytosol] <-> Menaquinone-8 [extracellular]. Menaquinone Secretion/ Uptake (Menaquinone 8), no gene assigned. PMID 25901891.
- H+ [extracellular] + phenylpyruvate [extracellular] <-> H+ [cytosol] + phenylpyruvate [cytosol]. Transport of Phenylpyruvate via Proton Symport, encoded by SLC16A3 or SLC16A7 or LOC100674041. PMID 4418160.
- H+ [mitochondria] + phenylpyruvate [mitochondria] <-> H+ [cytosol] + phenylpyruvate [cytosol]. Transport of Phenylpyruvate via Proton Symport, Mitochondrial, encoded by MPC2 and MPC1. PMID 22883228, 25748677.
- vanillylmandelate [mitochondria] -> vanillylmandelate [cytosol]. Transport of 3-Methoxy-4-Hydroxymandelate, Mitochondrial, no gene assigned. PMID 15317907.
- vanillylmandelate [cytosol] -> vanillylmandelate [extracellular]. Transport 3-Methoxy-4-Hydroxymandelate, Extracellular, no gene assigned. PMID 15317907.
- glyoxalate [cytosol] -> glyoxalate [extracellular]. Transport of Glyoxylate, Extracellular, no gene assigned. PMID 17055076, 23966945.
- 2-methylbutyrylglycine [mitochondria] -> 2-methylbutyrylglycine [cytosol]. 2-Methylbutyrylglycine Transport, Mitochondrial, no gene assigned.
- 3-methylcrotonoylglycine [mitochondria] -> 3-methylcrotonoylglycine [cytosol]. 3-Methyl-Crotonyl-Glycine Transport, Mitochondrial, no gene assigned.
- isovalerylglycine [mitochondria] -> isovalerylglycine [cytosol]. Isovalerylglycine Transport, Mitochondrial, no gene assigned.
- N-Acetyl-Tyrosine [mitochondria] -> N-Acetyl-Tyrosine [cytosol]. Transport of N-Acetyl-Tyrosine into Cytosol, no gene assigned. PMID 7705801, 2507878, 11005799.
- N-Acetyl-Tyrosine [cytosol] -> N-Acetyl-Tyrosine [extracellular]. Secretion of N-Acetyl-Tyrosine, no gene assigned. PMID 7705801, 2507878, 11005799.
- Succinylacetone [cytosol] -> Succinylacetone [extracellular]. Transport of Succinylacetone, no gene assigned.
- N-Acetylvanilalanine [mitochondria] -> N-Acetylvanilalanine [cytosol]. Transport of Acetyl-Vanilalanine, no gene assigned.
- N-Acetylvanilalanine [cytosol] -> N-Acetylvanilalanine [extracellular]. Secretion of Acetyl-Vanilalanine, no gene assigned.
- Vanil-Lactate [cytosol] -> Vanil-Lactate [extracellular]. Secretion of Vanil-Lactate, no gene assigned.
- 2-Hydroxy-3-Methyl-Valerate [cytosol] <-> 2-Hydroxy-3-Methyl-Valerate [extracellular]. Transport of 2-Hydroxy-3-Methyl-Valerate, no gene assigned.
- 2-Hydroxy-Isovalerate [cytosol] <-> 2-Hydroxy-Isovalerate [extracellular]. Transport of 2-Hydroxy-Isovalerate, no gene assigned.
- 2-Methyl-3-Hydroxy-Butyrate [mitochondria] -> 2-Methyl-3-Hydroxy-Butyrate [cytosol]. Transport of 2-Methyl-3-Hydroxy-Butyrate, Mitochondrial, no gene assigned.
- 2-Methyl-3-Hydroxy-Butyrate [cytosol] -> 2-Methyl-3-Hydroxy-Butyrate [extracellular]. Transport of 2-Methyl-3-Hydroxy-Butyrate, Extracellular, no gene assigned.
- 2-Methyl-3-Oxo-Valerate [mitochondria] -> 2-Methyl-3-Oxo-Valerate [cytosol]. Transport of 2-Methyl-3-Oxo-Valerate, Mitochondrial, no gene assigned.
- 2-Methyl-3-Hydroxy-Valerate [cytosol] -> 2-Methyl-3-Hydroxy-Valerate [extracellular]. Transport of 2-Methyl-3-Hydroxy-Valerate, no gene assigned.
- 3-Hydroxy-3-Methyl-Glutarate [cytosol] -> 3-Hydroxy-3-Methyl-Glutarate [extracellular]. Transport of 3-Hydroxy-3-Methyl-Glutarate, no gene assigned.
- 3-Methyl-Glutaconate [mitochondria] -> 3-Methyl-Glutaconate [cytosol]. Transport of 3-Methyl-Glutaconate, Mitochondrial, no gene assigned.
- 3-Methyl-Glutaconate [cytosol] -> 3-Methyl-Glutaconate [extracellular]. Transport of 3-Methyl-Glutaconate, Extracellular, no gene assigned.
- 3-Methyl-Glutarate [cytosol] -> 3-Methyl-Glutarate [extracellular]. Transport of 3-Methyl-Glutarate, no gene assigned.
- Propionyl-Glycine [mitochondria] -> Propionyl-Glycine [cytosol]. Transport of Propionyl-Glycine, Mitochondrial, no gene assigned.
- Propionyl-Glycine [cytosol] -> Propionyl-Glycine [extracellular]. Transport of Propionyl-Glycine, Extracellular, no gene assigned.
- Mevalonate-Lactone [cytosol] -> Mevalonate-Lactone [extracellular]. Transport of Mevalonate-Lactone, no gene assigned. PMID 11522061.
- Tiglyl Glycine [mitochondria] -> Tiglyl Glycine [cytosol]. Transport of Tiglylglycine, Mitochondrial, no gene assigned.
- Tiglyl Glycine [cytosol] -> Tiglyl Glycine [extracellular]. Transport of Tiglylglycine, Extracellular, no gene assigned.
- 3-Hydroxy-Glutarate [mitochondria] -> 3-Hydroxy-Glutarate [cytosol]. Transport of 3-Hydroxy-Glutarate, Mitochondrial, no gene assigned. PMID 16573641, 18348873, 16111821.
- 3-Hydroxy-Glutarate [cytosol] -> 3-Hydroxy-Glutarate [extracellular]. Transport of 3-Hydroxy-Glutarate, Extracellular, no gene assigned. PMID 16573641, 18348873, 16111821.
- Glutaconate [mitochondria] -> Glutaconate [cytosol]. Transport of Glutaconate, Mitochondrial, no gene assigned. PMID 15922108.
- Glutaconate [cytosol] -> Glutaconate [extracellular]. Transport of Glutaconate, Extracellular, no gene assigned. PMID 15922108.
- 3-Hydroxyisovaleric Acid [mitochondria] -> 3-Hydroxyisovaleric Acid [cytosol]. Transport of 3-Hydroxy-Isovalerate, Mitochondrial, no gene assigned. PMID 4684367, 7116632.
- 3-Hydroxyisovaleric Acid [cytosol] -> 3-Hydroxyisovaleric Acid [extracellular]. Transport of 3-Hydroxy-Isovalerate, Extracellular, no gene assigned. PMID 4684367, 7116632.
- 3-Hydroxy-Adipate [peroxisome] -> 3-Hydroxy-Adipate [cytosol]. Transport of 3-Hydroxy-Adipate, Peroxisomal, no gene assigned. PMID 2739576.
- 3-Hydroxy-Adipate [cytosol] -> 3-Hydroxy-Adipate [extracellular]. Transport of 3-Hydroxy-Adipate, Extracellular, no gene assigned. PMID 2739576.
- 3-Hydroxy-Sebacic Acid [peroxisome] -> 3-Hydroxy-Sebacic Acid [cytosol]. Transportof 3-Hydroxy-Sebacic Acid, Peroxisomal, no gene assigned. PMID 8295400, 14708889, 1444166.
- 3-Hydroxy-Sebacic Acid [cytosol] -> 3-Hydroxy-Sebacic Acid [extracellular]. Transport of 3-Hydroxy-Sebacic Acid, Extracellular (EC 2.3.1.1), no gene assigned. PMID 8295400, 14708889, 1444166.
- 3-Hydoxy-Suberic Acid [peroxisome] -> 3-Hydoxy-Suberic Acid [cytosol]. Transport of 3-Hydoxy-Suberic Acid, Peroxisomal, no gene assigned. PMID 2001377.
- 3-Hydoxy-Suberic Acid [cytosol] -> 3-Hydoxy-Suberic Acid [extracellular]. Transport of 3-Hydoxy-Suberic Acid, Extracellular, no gene assigned. PMID 2001377.
- 5-Hydroxyhexanoic Acid [cytosol] -> 5-Hydroxyhexanoic Acid [extracellular]. Transport of 5-Hydroxy-Hexanoate, Extracellular (EC 2.6.1.2), no gene assigned. PMID 8371066.
- 7-Hydroxy-Octanoate [cytosol] -> 7-Hydroxy-Octanoate [extracellular]. Transport of 7-Hydroxy-Octanoate, Extracellular, no gene assigned. PMID 8799296, 2094705.
- Ethylmalonic Acid [cytosol] -> Ethylmalonic Acid [extracellular]. Transport of Ethylmalonic Acid, no gene assigned. PMID 500826, 8283379, 22133302, 8725270.
- Hexanoyl-Glycine [cytosol] -> Hexanoyl-Glycine [extracellular]. Transport of Hexanoyl-Glycine, no gene assigned. PMID 500826, 8283379, 22133302, 8725270.
- Methyl-Succinate [cytosol] -> Methyl-Succinate [extracellular]. Transport of Methyl-Succinate, no gene assigned. PMID 8799296, 2094705.
- Suberyl-Glycine [cytosol] -> Suberyl-Glycine [extracellular]. Transport of Suberyl-Glycine, no gene assigned. PMID 2775902, 947635.
- 4-Hydroxy-Butyrate [mitochondria] -> 4-Hydroxy-Butyrate [cytosol]. Transport of 4-Hydroxy-Butyrate, Mitochondrial, no gene assigned. PMID 9553943, 3126356.
- 4-Hydroxy-Butyrate [cytosol] -> 4-Hydroxy-Butyrate [extracellular]. Transport of 4-Hydroxy-Butyrate, Extracellular, no gene assigned. PMID 9553943, 3126356.
- 1-alkyl-2-lysoglycerol-3-phosphocholine [cytosol] + ATP [cytosol] + H2O [cytosol] -> 1-alkyl-2-lysoglycerol-3-phosphocholine [extracellular] + ADP [cytosol] + H+ [cytosol] + Pi [cytosol]. 1-Alkyl 2-Acylglycerol 3-Phosphocholine Transport (EC 3.6.3.44, 3.6.3.1), encoded by ATP8B1 or ATP10A or ATP8B2 or ABCA1 or ABCB4. PMID 9070263, 11355874, 25947375.
- 2-acetyl-1-alkyl-sn-glycero-3-phosphocholine [cytosol] + ATP [cytosol] + H2O [cytosol] -> 2-acetyl-1-alkyl-sn-glycero-3-phosphocholine [extracellular] + ADP [cytosol] + H+ [cytosol] + Pi [cytosol]. Transport of 1-Alkyl 2-Acteylglycerol 3-Phosphocholine (EC 3.6.3.44, 3.6.3.1), encoded by ATP8B1 or ATP10A or ATP8B2 or ABCA1 or ABCB4. PMID 9070263, 11355874, 25947375.
- SM pool [cytosol] -> SM pool [extracellular]. Transport of Sphingomyeline, no gene assigned.
- ATP [cytosol] + digalactosylceramidesulfate [cytosol] + H2O [cytosol] -> ADP [cytosol] + digalactosylceramidesulfate [extracellular] + H+ [cytosol] + Pi [cytosol]. Extracellular Transport of Digalactosylceramidesulfate, Active Transport (EC 3.6.3.44), encoded by ABCC1 or ABCB1.
- ATP [cytosol] + H2O [cytosol] + SM pool [cytosol] -> ADP [cytosol] + H+ [cytosol] + Pi [cytosol] + SM pool [extracellular]. Extracellular Transport of Sphingomyeline, Active Transport (EC 3.6.3.44), encoded by ABCC1 or ABCB1.
- 2-Hydroxy-Glutarate [cytosol] -> 2-Hydroxy-Glutarate [extracellular]. Transport of 2-Hydroxy-Glutarate, Extracellular, no gene assigned. PMID 16573641.
- Glutarate [cytosol] -> Glutarate [extracellular]. Transport of Glutarate, Extracellular, no gene assigned.
- 7Z,10Z-Hexadecadienoic Acid [mitochondria] + H+ [inner mitochondria] -> H+ [mitochondria] + 7Z,10Z-Hexadecadienoic Acid [cytosol]. Transport of 7Z, 10Z-Hexadecadienoic Acid into Cytosol, encoded by UCP1. PMID 20388489, 18628202, 11446442, 10428973.
- ATP [cytosol] + H2O [cytosol] + 7Z,10Z-Hexadecadienoic Acid [cytosol] -> ADP [cytosol] + H+ [cytosol] + Pi [cytosol] + 7Z,10Z-Hexadecadienoic Acid [extracellular]. Transport of 7Z, 10Z-Hexadecadienoic Acid into Extracellular Space, no gene assigned. PMID 24653705, 9831619, 5555776, 23104810.
- (Z,Z,Z)-7,10,13-Hexadecatrienoic Acid [mitochondria] + H+ [inner mitochondria] -> H+ [mitochondria] + (Z,Z,Z)-7,10,13-Hexadecatrienoic Acid [cytosol]. Transport of 7, 10, 13-Hexadecatrienoic Acid into Cytosol, encoded by UCP1. PMID 20388489, 18628202, 11446442, 10428973.
- ATP [cytosol] + H2O [cytosol] + (Z,Z,Z)-7,10,13-Hexadecatrienoic Acid [cytosol] -> ADP [cytosol] + H+ [cytosol] + Pi [cytosol] + (Z,Z,Z)-7,10,13-Hexadecatrienoic Acid [extracellular]. Transport of 7, 10, 13-Hexadecatrienoic Acid into Extracellular Space, no gene assigned. PMID 24653705, 9831619, 5555776, 23104810.
- Trans-Delta-2-Heptadecanoic Acid [mitochondria] + H+ [inner mitochondria] -> H+ [mitochondria] + Trans-Delta-2-Heptadecanoic Acid [cytosol]. Transport of Trans-Delta-2-Heptadecanoic Acid, Mitochondrial, encoded by UCP1. PMID 20388489, 18628202, 11446442, 10428973.
- ATP [cytosol] + H2O [cytosol] + Trans-Delta-2-Heptadecanoic Acid [cytosol] -> ADP [cytosol] + H+ [cytosol] + Pi [cytosol] + Trans-Delta-2-Heptadecanoic Acid [extracellular]. Transport of Trans-Delta-2-Heptadecanoic Acid, Extracellular, no gene assigned. PMID 24653705, 9831619, 5555776, 23104810.
- ATP [cytosol] + H2O [cytosol] + Trans,Cis,Cis-2,11,14-Eicosatrienoic Acid [cytosol] -> ADP [cytosol] + H+ [cytosol] + Pi [cytosol] + Trans,Cis,Cis-2,11,14-Eicosatrienoic Acid [extracellular]. Transport of Trans, Cis, Cis-2, 11, 14-Eicosatrienoic Acid, no gene assigned.
- 5,8,11,14,17-Eicosapentenoic Acid [mitochondria] + H+ [inner mitochondria] -> H+ [mitochondria] + 5,8,11,14,17-Eicosapentenoic Acid [cytosol]. Transport of 5, 8, 11, 14, 17-Eicosapentenoic Acid, Mitochondrial, encoded by UCP1. PMID 20388489, 18628202, 11446442, 10428973.
- ATP [cytosol] + H2O [cytosol] + 5,8,11,14,17-Eicosapentenoic Acid [cytosol] -> ADP [cytosol] + H+ [cytosol] + Pi [cytosol] + 5,8,11,14,17-Eicosapentenoic Acid [extracellular]. Transport of 5, 8, 11, 14, 17-Eicosapentenoic Acid, Extracellular Space, no gene assigned. PMID 24653705, 9831619, 5555776, 23104810.
- 4-androstene-3,17-dione [cytosol] + ATP [cytosol] + H2O [cytosol] -> ADP [cytosol] + H+ [cytosol] + Pi [cytosol] + 4-androstene-3,17-dione [extracellular]. Transport of Androst-4-Ene-3, 17-Dione, Extracellular, encoded by ABCB1. PMID 15290871.
- 5alpha-androstane-3alpha,17beta-diol [cytosol] + ATP [cytosol] + H2O [cytosol] -> ADP [cytosol] + H+ [cytosol] + Pi [cytosol] + 5alpha-androstane-3alpha,17beta-diol [extracellular]. Transport of 5Alpha-Androstane-3Alpha, 17Beta-Diol, Extracellular, encoded by ABCB1. PMID 15290871.
- 2-hydroxyestradiol-17beta [cytosol] + ATP [cytosol] + H2O [cytosol] -> ADP [cytosol] + H+ [cytosol] + Pi [cytosol] + 2-hydroxyestradiol-17beta [extracellular]. Transport of 2-Hydroxyestradiol-17Beta, Extracellular, encoded by ABCB1. PMID 15290871.
- 2-methoxyestrone [cytosol] + ATP [cytosol] + H2O [cytosol] -> ADP [cytosol] + H+ [cytosol] + Pi [cytosol] + 2-methoxyestrone [extracellular]. Transport of 2-Methoxyestrone, Extracellular, encoded by ABCB1. PMID 15290871.
- 2-methoxyestradiol-17beta [cytosol] + ATP [cytosol] + H2O [cytosol] -> ADP [cytosol] + H+ [cytosol] + Pi [cytosol] + 2-methoxyestradiol-17beta [extracellular]. Transport of 2-Methoxyestradiol-17Beta, Extracellular, encoded by ABCB1. PMID 15290871.
- 21-hydroxyallopregnanolone [cytosol] + ATP [cytosol] + H2O [cytosol] -> ADP [cytosol] + H+ [cytosol] + Pi [cytosol] + 21-hydroxyallopregnanolone [extracellular]. Transport of 21-Hydroxyallopregnanolone, Extracellular, encoded by ABCB1. PMID 15290871.
- 11-deoxycortisol [cytosol] + ATP [cytosol] + H2O [cytosol] -> ADP [cytosol] + H+ [cytosol] + Pi [cytosol] + 11-deoxycortisol [extracellular]. Transport of 11-Deoxycortisol, Extracellular, encoded by ABCB1. PMID 15290871.
- 11-deoxycorticosterone [cytosol] + ATP [cytosol] + H2O [cytosol] -> ADP [cytosol] + H+ [cytosol] + Pi [cytosol] + 11-deoxycorticosterone [extracellular]. Transport of 11-Deoxycorticosterone, Extracellular, encoded by ABCB1. PMID 15290871.
- ATP [cytosol] + H2O [cytosol] + pregnenolone [cytosol] -> ADP [cytosol] + H+ [cytosol] + Pi [cytosol] + pregnenolone [extracellular]. Transport of Pregnenolone, Extracellular, encoded by ABCB1. PMID 15290871.
- allopregnanolone [cytosol] + ATP [cytosol] + H2O [cytosol] -> ADP [cytosol] + H+ [cytosol] + Pi [cytosol] + allopregnanolone [extracellular]. Transport of Allopregnanolone, Extracellular, encoded by ABCB1. PMID 15290871.
- 17alpha-hydroxyprogesterone [cytosol] + ATP [cytosol] + H2O [cytosol] -> ADP [cytosol] + H+ [cytosol] + Pi [cytosol] + 17alpha-hydroxyprogesterone [extracellular]. Transport of 17Alpha-Hydroxyprogesterone, Extracellular, encoded by ABCB1. PMID 15290871.
- 17alpha-hydroxypregnenolone [cytosol] + ATP [cytosol] + H2O [cytosol] -> ADP [cytosol] + H+ [cytosol] + Pi [cytosol] + 17alpha-hydroxypregnenolone [extracellular]. Transport of 17Alpha-Hydroxypregnenolone, Extracellular, encoded by ABCB1. PMID 15290871.
- 5alpha-pregnane-3,20-dione [cytosol] + ATP [cytosol] + H2O [cytosol] -> ADP [cytosol] + H+ [cytosol] + Pi [cytosol] + 5alpha-pregnane-3,20-dione [extracellular]. Transport of 5Alpha-Pregnane-3, 20-Dione, Extracellular, encoded by ABCB1. PMID 15290871.
- ATP [cytosol] + H2O [cytosol] + pregnenolone sulfate [cytosol] -> ADP [cytosol] + H+ [cytosol] + Pi [cytosol] + pregnenolone sulfate [extracellular]. Transport of Pregnenolone Sulfate, Extracellular, encoded by ABCB1. PMID 15290871.
- 17alpha-hydroxypregnenolone sulfate [cytosol] + ATP [cytosol] + H2O [cytosol] -> ADP [cytosol] + H+ [cytosol] + Pi [cytosol] + 17alpha-hydroxypregnenolone sulfate [extracellular]. Transport of 17Alpha-Hydroxypregnenolone Sulfate, Extracellular, encoded by ABCB1. PMID 15290871.
- 4-hydroxy-2-nonenal [cytosol] + ATP [cytosol] + H2O [cytosol] -> ADP [cytosol] + H+ [cytosol] + Pi [cytosol] + 4-hydroxy-2-nonenal [extracellular]. Transport (ATP-Dependent) into Extracellular Space (EC 3.6.3.44), encoded by ABCC1. PMID 17121932.
- D-glucarate [extracellular] <-> D-glucarate [cytosol]. Transport by Glut-5 Transporter into Extracellular Space, encoded by SLC2A5. PMID 23084044.
- 2-hydroxyphenylacetate [cytosol] + H+ [cytosol] <-> H+ [extracellular] + 2-hydroxyphenylacetate [extracellular]. 2-Hydroxyphenylacetate Proton Symport, Cytosol (EC 3.6.3.44), encoded by LOC100674041. PMID 15686408.
- N8-acetylspermidine [cytosol] <-> N8-acetylspermidine [extracellular]. N (8)-Acetylspermidinium Transport, Cytosol, encoded by SLC22A1. PMID 23851697.
- N-methylhistamine [cytosol] <-> N-methylhistamine [extracellular]. Facilitated Diffusion Through Uniport Oct1 into Extracellular Space (EC 3.6.3.44), encoded by SLC22A3. PMID 12883891, 16648665.
- N-methylsalsolinol [cytosol] <-> N-methylsalsolinol [extracellular]. Facilitated Diffusion Through Uniport Oct2 into Extracellular Space, encoded by SLC22A2. PMID 17460754.
- H+ [cytosol] + N-methylsalsolinol [cytosol] <-> H+ [extracellular] + N-methylsalsolinol [extracellular]. Transport by Pmat Transporter into Extracellular Space (EC 3.6.3.44), encoded by SLC29A4. PMID 26376205.
- salsolinol [cytosol] <-> salsolinol [extracellular]. Facilitated Diffusion Through Uniport Oct2 into Extracellular Space (EC 3.6.3.44), encoded by SLC22A2. PMID 17460754.
- H+ [extracellular] + 2-oxobutyrate [extracellular] <-> 2-oxobutyrate [cytosol] + H+ [cytosol]. Transport by Monocarboxylate Transporter-2 into Extracellular Space, encoded by SLC16A7. PMID 9786900.
- 2-oxobutyrate [cytosol] + H+ [cytosol] -> 2-oxobutyrate [mitochondria] + H+ [mitochondria]. HMR_5348, encoded by SLC16A6 or SLC16A3 or SLC16A7 or SLC16A8 or SLC16A5 or LOC100674041. PMID 12107270, 12739169, 12829793, 17245649, 18375207, 8476015, 8557697, 9786900.
- 2-oxobutyrate [mitochondria] + H+ [inner mitochondria] -> 2-oxobutyrate [cytosol] + H+ [mitochondria]. HMR_5349, encoded by SLC16A6 or SLC16A3 or SLC16A7 or SLC16A8 or SLC16A5 or LOC100674041. PMID 17603022, 6240978, 7876265.
- H+ [cytosol] + tyramine [cytosol] <-> H+ [extracellular] + tyramine [extracellular]. Tyraminium Proton Symport, Cytosol (EC 3.6.3.44), encoded by SLC29A4. PMID 16099839.
- tyramine [cytosol] <-> tyramine [extracellular]. Tyraminium Transport, Cytosol (EC 3.6.3.44), encoded by SLC22A3 or SLC22A2 or SLC22A1. PMID 16722235.
- H+ [cytosol] + tryptamine [cytosol] <-> H+ [extracellular] + tryptamine [extracellular]. Tryptaminium Transport, Cytosol, encoded by SLC29A4. PMID 16099839, 22396231.
- Na+ [extracellular] + selenomethionine [extracellular] -> Na+ [cytosol] + selenomethionine [cytosol]. Transport in via Sodium Symport into Extracellular Space, encoded by (SLC6A19 and CLTRN) or (SLC6A19 and ACE2) or SLC22A5 or SLC38A1 or SLC38A2. PMID 2723818.
- selenomethionine [extracellular] <-> selenomethionine [cytosol]. Assumed Passive Diffusion into Extracellular Space, no gene assigned.
- 5(S)-HEPE [cytosol] + ATP [cytosol] + H2O [cytosol] -> ADP [cytosol] + H+ [cytosol] + Pi [cytosol] + 5(S)-HEPE [extracellular]. Transport (ATP-Dependent) into Extracellular Space, encoded by ABCC1 or ABCC4. PMID 18353444, 23945567.
- 5,15-DiHETE [cytosol] + ATP [cytosol] + H2O [cytosol] -> ADP [cytosol] + H+ [cytosol] + Pi [cytosol] + 5,15-DiHETE [extracellular]. Transport (ATP-Dependent) into Extracellular Space (EC 3.6.3.44), encoded by ABCC1 or ABCC4. PMID 18353444, 23945567.
- 15-deoxy-prostaglandin J2 [cytosol] + ATP [cytosol] + H2O [cytosol] -> ADP [cytosol] + H+ [cytosol] + Pi [cytosol] + 15-deoxy-prostaglandin J2 [extracellular]. Transport (ATP-Dependent) into Extracellular Space, encoded by ABCC1 or ABCC4. PMID 12835412, 18353444.
- 11-dehydro-thromboxane B2 [cytosol] + ATP [cytosol] + H2O [cytosol] -> ADP [cytosol] + H+ [cytosol] + Pi [cytosol] + 11-dehydro-thromboxane B2 [extracellular]. Transport (ATP-Dependent) into Extracellular Space (EC 3.6.3.44), encoded by ABCC1 or ABCC4. PMID 12835412, 18353444.
- quinonoid dihydrobiopterin [extracellular] <-> quinonoid dihydrobiopterin [cytosol]. Transport by Ent1/Ent2 into Extracellular Space, encoded by SLC29A2 or SLC29A1. PMID 20956085.
- ATP [cytosol] + H2O [cytosol] + sphingosine-1-phosphate [cytosol] -> ADP [cytosol] + H+ [cytosol] + Pi [cytosol] + sphingosine-1-phosphate [extracellular]. Export Mediated by ATP Binding Cassette (ABC) Transporters (EC 3.6.3.44), encoded by ABCC1 or ABCA1.
- 1,3-diaminopropane [cytosol] <-> 1,3-diaminopropane [extracellular]. Facilitated Diffusion Through Uniport Octs Transporters into Extracellular Space, encoded by SLC22A3 or SLC22A2 or SLC22A1. PMID 23458604, 21128598.
- 3,4-dihydroxyphenylacetate [cytosol] <-> 3,4-dihydroxyphenylacetate [extracellular]. (3, 4-Dihydroxyphenyl)Acetate (Dopac) Transport, Cytosol, encoded by SLC22A8 or SLC22A6. PMID 14737013.
- 3,4-dihydroxymandelate [cytosol] <-> 3,4-dihydroxymandelate [extracellular]. 3, 4-Dihydroxymandelate Transport, Cytosol, encoded by SLC22A8 or SLC22A6. PMID 14737013.
- 5-methoxytryptophol [cytosol] <-> 5-methoxytryptophol [extracellular]. 5-Methoxytryptophol Transport, Cytosol, encoded by SLC22A8 or SLC22A6. PMID 14737013.
- isobutyrylglycine [mitochondria] -> isobutyrylglycine [cytosol]. Transport of Isobutyrylglycine into Cytosol, no gene assigned. PMID 20836999.
- isobutyrylglycine [cytosol] -> isobutyrylglycine [extracellular]. Transport of Isobutyrylglycine into Extracellular Space (EC 3.1.2.2), no gene assigned. PMID 20836999.
- N-acetyl-L-cysteine [mitochondria] <-> N-acetyl-L-cysteine [cytosol]. Transport of N-Acetyl-L-Cysteine into Cytosol, no gene assigned.
- N-acetyl-L-cysteine [cytosol] <-> N-acetyl-L-cysteine [extracellular]. Transport of N-Acetyl-L-Cysteine into Extracellular Space, no gene assigned.
- 4-coumarate [mitochondria] <-> 4-coumarate [cytosol]. Transport of Trans-4-Coumarate, Mitochondrial, no gene assigned.
- 4-hydroxybenzoate [cytosol] -> 4-hydroxybenzoate [extracellular]. Transport of 4-Hydroxybenzoate, Extracellular Space, no gene assigned.
- succinate semialdehyde [mitochondria] <-> succinate semialdehyde [cytosol]. Transport of Succinic Semialdehyde, Mitochondrial, no gene assigned.
- succinate semialdehyde [cytosol] <-> succinate semialdehyde [extracellular]. Transport of Succinic Semialdehyde, Extracellular Space (EC 3.1.2.2), no gene assigned.
- 15(R)-HEPE [endoplasmic reticulum] + ATP [endoplasmic reticulum] + H2O [endoplasmic reticulum] -> 15(R)-HEPE [cytosol] + ADP [endoplasmic reticulum] + H+ [endoplasmic reticulum] + Pi [endoplasmic reticulum]. Transport of 15(R)-HEPE, Endoplasmatic Reticulum, Active Transport, no gene assigned. PMID 24653705, 9831619, 5555776, 23104810.
- 15(R)-HEPE [cytosol] + ATP [cytosol] + H2O [cytosol] -> ADP [cytosol] + H+ [cytosol] + Pi [cytosol] + 15(R)-HEPE [extracellular]. Transport of 15(R)-HEPE, Extracellular Space, Active Transport (EC 3.1.2.2), no gene assigned. PMID 24653705, 9831619, 5555776, 23104810.
- ecgonine-methyl ester [endoplasmic reticulum] <-> ecgonine-methyl ester [cytosol]. Transport of Succinic Semialdehyde, Mitochondrial, no gene assigned.
- ecgonine-methyl ester [cytosol] <-> ecgonine-methyl ester [extracellular]. Transport of Succinic Semialdehyde, Extracellular Space, no gene assigned.
- 12-hydroxy-arachidonate [endoplasmic reticulum] + ATP [endoplasmic reticulum] + H2O [endoplasmic reticulum] -> ADP [endoplasmic reticulum] + H+ [endoplasmic reticulum] + Pi [endoplasmic reticulum] + 12-hydroxy-arachidonate [cytosol]. Transport of 12 Hydroxy Arachidonic Acid, Endoplasmatic Reticulum, Active Transport, no gene assigned. PMID 9831619, 5555776, 23104810.
- ATP [cytosol] + H2O [cytosol] + 12-hydroxy-arachidonate [cytosol] -> ADP [cytosol] + H+ [cytosol] + Pi [cytosol] + 12-hydroxy-arachidonate [extracellular]. Transport of 12 Hydroxy Arachidonic Acid, Extracellular Space, Active Transport, no gene assigned. PMID 9831619, 5555776, 23104810.
- 18-hydroxy-arachidonate [endoplasmic reticulum] + ATP [endoplasmic reticulum] + H2O [endoplasmic reticulum] -> ADP [endoplasmic reticulum] + H+ [endoplasmic reticulum] + Pi [endoplasmic reticulum] + 18-hydroxy-arachidonate [cytosol]. Transport of 18 Hydroxy Arachidonic Acid, Endoplasmatic Reticulum, Active Transport, no gene assigned. PMID 9831619, 5555776, 23104810.
- ATP [cytosol] + H2O [cytosol] + 18-hydroxy-arachidonate [cytosol] -> ADP [cytosol] + H+ [cytosol] + Pi [cytosol] + 18-hydroxy-arachidonate [extracellular]. Transport of 18 Hydroxy Arachidonic Acid, Extracellular Space, Active Transport, no gene assigned. PMID 9831619, 5555776, 23104810.
- squalene [endoplasmic reticulum] -> squalene [cytosol]. Transport of Squalene, Endoplasmatic Reticulum, within Chylomicron, no gene assigned. PMID 10998465.
- squalene [cytosol] -> squalene [extracellular]. Transport of Squalene, Extracellular Space, within Chylomicron, no gene assigned. PMID 10998465.
- 5-guanidino-2-oxopentanoate [peroxisome] <-> 5-guanidino-2-oxopentanoate [cytosol]. Transport of 5-Guanidino-2-Oxopentanoic Acid, Peroxisomal, no gene assigned.
- 5-guanidino-2-oxopentanoate [cytosol] <-> 5-guanidino-2-oxopentanoate [extracellular]. Transport of 5-Guanidino-2-Oxopentanoic Acid, Extracellular, no gene assigned.
- ATP [cytosol] + dehydroepiandrosterone [cytosol] + H2O [cytosol] -> ADP [cytosol] + H+ [cytosol] + Pi [cytosol] + dehydroepiandrosterone [extracellular]. Transport of 3Beta-Hydroxyandrost-5-En-17-One, no gene assigned. PMID 15448171.
- 16alpha-hydroxydehydroepiandrosterone [endoplasmic reticulum] + ATP [cytosol] + H2O [cytosol] -> ADP [cytosol] + H+ [cytosol] + Pi [cytosol] + 16alpha-hydroxydehydroepiandrosterone [cytosol]. Transport of 16Alpha-Hydroxydehydroepiandrosterone, Endoplasmatic Reticulum, no gene assigned. PMID 15290871.
- ATP [cytosol] + H2O [cytosol] + 16alpha-hydroxydehydroepiandrosterone [cytosol] -> ADP [cytosol] + H+ [cytosol] + Pi [cytosol] + 16alpha-hydroxydehydroepiandrosterone [extracellular]. Transport of 16Alpha-Hydroxydehydroepiandrosterone, Extracellular, encoded by ABCB1. PMID 15290871.
- 5alpha-androstane-3,17-dione [endoplasmic reticulum] + ATP [cytosol] + H2O [cytosol] -> 5alpha-androstane-3,17-dione [cytosol] + ADP [cytosol] + H+ [cytosol] + Pi [cytosol]. Transport of 5Alpha-Androstane-3, 17-Dione, Endoplasmatic Reticulum, no gene assigned. PMID 15290871.
- 5alpha-androstane-3,17-dione [cytosol] + ATP [cytosol] + H2O [cytosol] -> ADP [cytosol] + H+ [cytosol] + Pi [cytosol] + 5alpha-androstane-3,17-dione [extracellular]. Transport of 5Alpha-Androstane-3, 17-Dione, Extracellular, encoded by ABCB1. PMID 15290871.
- ATP [cytosol] + estrone [cytosol] + H2O [cytosol] -> ADP [cytosol] + H+ [cytosol] + Pi [cytosol] + estrone [extracellular]. Transport of Estrone, Extracellular, no gene assigned. PMID 15290871, 11105986.
- 2-hydroxyestrone [cytosol] + ATP [cytosol] + H2O [cytosol] -> ADP [cytosol] + H+ [cytosol] + Pi [cytosol] + 2-hydroxyestrone [extracellular]. Transport of 2-Hydroxyestrone, Extracellular, no gene assigned. PMID 15290871, 11105986.
- cholesterol-ester-palm [endoplasmic reticulum] -> cholesterol-ester-palm [cytosol]. Transport of Cholesterol-Ester-Palm, Endoplasmatic Reticulum, within Lipoproteins, no gene assigned. PMID 10998465.
- cholesterol-ester-palm [cytosol] -> cholesterol-ester-palm [extracellular]. Transport of Cholesterol-Ester-Palm, Extracellular Space, within Lipoproteins, no gene assigned. PMID 10998465.
- 24-hydroxycholesterol [endoplasmic reticulum] -> 24-hydroxycholesterol [cytosol]. Transport of (24S)-24-Hydroxycholesterol, Endoplasmatic Reticulum, within Lipoproteins, no gene assigned. PMID 10998465.
- 24-hydroxycholesterol [cytosol] -> 24-hydroxycholesterol [extracellular]. Transport of (24S)-24-Hydroxycholesterol, Extracellular Space, within Lipoproteins, no gene assigned. PMID 10998465.
- 25-hydroxycholesterol [endoplasmic reticulum] -> 25-hydroxycholesterol [cytosol]. Transport of 25-Hydroxycholesterol, Endoplasmatic Reticulum, within Lipoproteins, no gene assigned. PMID 10998465.
- 25-hydroxycholesterol [cytosol] -> 25-hydroxycholesterol [extracellular]. Transport of 25-Hydroxycholesterol, Extracellular Space, within Lipoproteins, no gene assigned. PMID 10998465.
- desmosterol [endoplasmic reticulum] -> desmosterol [cytosol]. Transport of Desmosterol, Endoplasmatic Reticulum, within Lipoproteins, no gene assigned. PMID 10998465.
- desmosterol [cytosol] -> desmosterol [extracellular]. Transport of Desmosterol, Extracellular Space, within Lipoproteins, no gene assigned. PMID 10998465.
- 3-iodo-L-tyrosine [cytosol] + Na+ [extracellular] <-> Na+ [cytosol] + 3-iodo-L-tyrosine [extracellular]. Transport of 3-Iodo-L-Tyrosine, no gene assigned.
- 3,5-diiodo-L-tyrosine [cytosol] + Na+ [extracellular] <-> Na+ [cytosol] + 3,5-diiodo-L-tyrosine [extracellular]. Transport of 3, 5-Diiodo-L-Tyrosine, no gene assigned.
- 13-cis-retinoate [cytosol] <-> 13-cis-retinoate [extracellular]. Transport of 13-Cis-Retinoate, no gene assigned.
- 9-cis-retinoate [cytosol] <-> 9-cis-retinoate [extracellular]. Transport of 9-Cis-Retinoate, no gene assigned.
- 2,5-dihydroxybenzoate [cytosol] <-> 2,5-dihydroxybenzoate [extracellular]. 2, 5-Dihydroxybenzoate Diffusion, Cytosol, no gene assigned.
- formyl-N-acetyl-5-methoxykynurenamine [cytosol] <-> formyl-N-acetyl-5-methoxykynurenamine [extracellular]. Formyl-N-Acetyl-5-Methoxykynurenamine Diffusion, Cytosol, no gene assigned.
- peroxynitrite [cytosol] <-> peroxynitrite [extracellular]. Peroxynitrite Diffusion, Cytosol, no gene assigned. PMID 19267456.
- homocysteine-thiolactone [cytosol] <-> homocysteine-thiolactone [extracellular]. Transport of HomocysteineThiolactone, no gene assigned. PMID 22406444.
- ATP [cytosol] + gamma-glutamyl-cysteine [cytosol] + H2O [cytosol] -> ADP [cytosol] + H+ [cytosol] + Pi [cytosol] + gamma-glutamyl-cysteine [extracellular]. Transport (ATP-Dependent) into Extracellular Space, no gene assigned. PMID 12897433.
- melatonin [cytosol] -> melatonin [extracellular]. Melatonin Diffusion, Cytosol, no gene assigned. PMID 15649735.
- 6-hydroxymelatonin [cytosol] -> 6-hydroxymelatonin [extracellular]. 6-Hydroxymelatonin Diffusion, Cytosol, no gene assigned.
- picolinic acid [cytosol] <-> picolinic acid [extracellular]. Assumed Passive Diffusion into Extracellular Space, no gene assigned.
- uroporphyrin I [cytosol] <-> uroporphyrin I [extracellular]. Assumed Passive Diffusion into Extracellular Space, no gene assigned.
- porphobilinogen [cytosol] <-> porphobilinogen [extracellular]. Assumed Passive Diffusion into Extracellular Space, no gene assigned.
- propane-1,2-diol [cytosol] <-> propane-1,2-diol [extracellular]. Assumed Passive Diffusion into Extracellular Space, no gene assigned.
- S-adenosylmethioninamine [cytosol] <-> S-adenosylmethioninamine [extracellular]. Assumed Passive Diffusion into Extracellular Space, no gene assigned. PMID 12031851.
- L-xylulose [cytosol] <-> L-xylulose [extracellular]. Assumed Passive Diffusion into Extracellular Space, no gene assigned.
- D-xylulose [cytosol] <-> D-xylulose [extracellular]. Assumed Passive Diffusion into Extracellular Space, no gene assigned.
- D-gluconic acid [cytosol] <-> D-gluconic acid [extracellular]. Assumed Passive Diffusion into Extracellular Space, no gene assigned.

Subsystem: Transport reactions